One subsystem of EMBL GEMs Fluoribacter dumoffii NY 23, a genome-scale metabolic model of Fluoribacter dumoffii NY 23: 5 reactions and 6 genes.
The model file names no subsystems; reactions are grouped by the subsystem or pathway that their identifiers have in BiGG, VMH, KEGG or MetaCyc, so a group may be only a fragment of its pathway.

1. Malic enzyme (NAD), EC 1.1.1.39
   L-Malate + NAD+ → CO2 + NADH + Pyruvate  (cytosol)
   Genes: KYQ_RS11900 or KYQ_RS14820

2. Malic enzyme (NADP), EC 1.1.1.40
   L-Malate + NADP+ → CO2 + NADPH + Pyruvate  (cytosol)
   Genes: KYQ_RS08800

3. Inorganic diphosphatase, EC 3.6.1.1
   H2O + Diphosphate → H+ + 2 Phosphate  (cytosol)
   Genes: ppa or surE

4. Inorganic triphosphatase, EC 3.6.1.25
   H2O + Inorganic triphosphate → H+ + Phosphate + Diphosphate  (cytosol)
   Genes: surE

5. Phosphoenolpyruvate carboxylase, EC 4.1.1.31
   CO2 + H2O + Phosphoenolpyruvate → H+ + Oxaloacetate + Phosphate  (cytosol)
   Genes: KYQ_RS05650

Subsystem: Anaplerotic Reactions